Cell Envelope Biosynthesis in Lacinutrix jangbogonensis PAMC 27137
Subsystem of EMBL GEMs Lacinutrix jangbogonensis PAMC 27137, a genome-scale metabolic model of Lacinutrix jangbogonensis PAMC 27137. It holds 114 reactions and 35 genes.
The model file names no subsystems; reactions are grouped by the subsystem or pathway that their identifiers have in BiGG, VMH, KEGG or MetaCyc, so a group may be only a fragment of its pathway.

1. 3-oxoacyl-[acyl-carrier-protein] reductase (n-C4:0), EC 1.1.1.100
   Acetoacetyl-ACP + H+ + NADPH ⇌ (3R)-3-Hydroxyacyl-[acyl-carrier protein] + NADP+  (cytosol)
   Genes: WP_034058085.1 or WP_034058972.1 or WP_034059905.1

2. 3-hydroxyacyl-[acyl-carrier-protein] dehydratase (n-C4:0), EC 4.2.1.58
   (3R)-3-Hydroxyacyl-[acyl-carrier protein] → But-2-enoyl-[acyl-carrier protein] + H2O  (cytosol)
   Genes: WP_034060509.1

3. Enoyl-[acyl-carrier-protein] reductase (NADH) (n-C4:0), EC 2.3.1.-
   But-2-enoyl-[acyl-carrier protein] + H+ + NADH → Butyryl-ACP (n-C4:0ACP) + NAD+  (cytosol)
   Genes: WP_034057477.1 or WP_034057866.1

4. 3-oxoacyl-[acyl-carrier-protein] synthase (n-C6:0), EC 2.3.1.86
   Butyryl-ACP (n-C4:0ACP) + H+ + Malonyl-[acyl-carrier protein] → 3-Oxohexanoyl-[acyl-carrier protein] + Acyl carrier protein + CO2  (cytosol)
   Genes: WP_034057365.1 or WP_034060261.1 or WP_034060497.1

5. 3-oxoacyl-[acyl-carrier-protein] reductase (n-C6:0), EC 2.3.1.86
   3-Oxohexanoyl-[acyl-carrier protein] + H+ + NADPH ⇌ (R)-3-Hydroxyhexanoyl-[acyl-carrier protein] + NADP+  (cytosol)
   Genes: WP_034058085.1 or WP_034058972.1 or WP_034059905.1

6. 3-hydroxyacyl-[acyl-carrier-protein] dehydratase (n-C6:0), EC 4.2.1.59
   (R)-3-Hydroxyhexanoyl-[acyl-carrier protein] → H2O + Trans-Hex-2-enoyl-[acyl-carrier protein]  (cytosol)
   Genes: WP_034060509.1

7. Enoyl-[acyl-carrier-protein] reductase (NADH) (n-C6:0), EC 2.3.1.-
   H+ + NADH + Trans-Hex-2-enoyl-[acyl-carrier protein] → Hexanoyl-ACP (n-C6:0ACP) + NAD+  (cytosol)
   Genes: WP_034057477.1 or WP_034057866.1

8. 3-oxoacyl-[acyl-carrier-protein] synthase (n-C8:0), EC 2.3.1.86
   H+ + Hexanoyl-ACP (n-C6:0ACP) + Malonyl-[acyl-carrier protein] → 3-Oxooctanoyl-[acyl-carrier protein] + Acyl carrier protein + CO2  (cytosol)
   Genes: WP_034057365.1 or WP_034060261.1 or WP_034060497.1

9. 3-oxoacyl-[acyl-carrier-protein] reductase (n-C8:0), EC 2.3.1.86
   3-Oxooctanoyl-[acyl-carrier protein] + H+ + NADPH ⇌ (R)-3-Hydroxyoctanoyl-[acyl-carrier protein] + NADP+  (cytosol)
   Genes: WP_034058085.1 or WP_034058972.1 or WP_034059905.1

10. 3-hydroxyacyl-[acyl-carrier-protein] dehydratase (n-C8:0), EC 4.2.1.59
   (R)-3-Hydroxyoctanoyl-[acyl-carrier protein] → H2O + Trans-Oct-2-enoyl-[acyl-carrier protein]  (cytosol)
   Genes: WP_034060509.1

11. Enoyl-[acyl-carrier-protein] reductase (NADH) (n-C8:0), EC 2.3.1.-
   H+ + NADH + Trans-Oct-2-enoyl-[acyl-carrier protein] → NAD+ + Octanoyl-ACP (n-C8:0ACP)  (cytosol)
   Genes: WP_034057477.1 or WP_034057866.1

12. 3-oxoacyl-[acyl-carrier-protein] synthase (n-C10:0), EC 2.3.1.86
   H+ + Malonyl-[acyl-carrier protein] + Octanoyl-ACP (n-C8:0ACP) → 3-Oxodecanoyl-[acyl-carrier protein] + Acyl carrier protein + CO2  (cytosol)
   Genes: WP_034057365.1 or WP_034060261.1 or WP_034060497.1

13. 3-oxoacyl-[acyl-carrier-protein] reductase (n-C10:0), EC 2.3.1.86
   3-Oxodecanoyl-[acyl-carrier protein] + H+ + NADPH ⇌ (R)-3-Hydroxydecanoyl-[acyl-carrier protein] + NADP+  (cytosol)
   Genes: WP_034058085.1 or WP_034058972.1 or WP_034059905.1

14. 3-hydroxyacyl-[acyl-carrier-protein] dehydratase (n-C10:0), EC 4.2.1.59
   (R)-3-Hydroxydecanoyl-[acyl-carrier protein] → H2O + Trans-Dec-2-enoyl-[acyl-carrier protein]  (cytosol)
   Genes: WP_034060509.1

15. Enoyl-[acyl-carrier-protein] reductase (NADH) (n-C10:0), EC 2.3.1.-
   H+ + NADH + Trans-Dec-2-enoyl-[acyl-carrier protein] → Decanoyl-ACP (n-C10:0ACP) + NAD+  (cytosol)
   Genes: WP_034057477.1 or WP_034057866.1

16. 3-oxoacyl-[acyl-carrier-protein] synthase (n-C12:0), EC 2.3.1.86
   Decanoyl-ACP (n-C10:0ACP) + H+ + Malonyl-[acyl-carrier protein] → 3-Oxododecanoyl-[acyl-carrier protein] + Acyl carrier protein + CO2  (cytosol)
   Genes: WP_034057365.1 or WP_034060261.1 or WP_034060497.1

17. 3-oxoacyl-[acyl-carrier-protein] reductase (n-C12:0), EC 2.3.1.86
   3-Oxododecanoyl-[acyl-carrier protein] + H+ + NADPH ⇌ (R)-3-Hydroxydodecanoyl-[acyl-carrier protein] + NADP+  (cytosol)
   Genes: WP_034058085.1 or WP_034058972.1 or WP_034059905.1

18. 3-hydroxyacyl-[acyl-carrier-protein] dehydratase (n-C12:0), EC 4.2.1.59
   (R)-3-Hydroxydodecanoyl-[acyl-carrier protein] → H2O + Trans-Dodec-2-enoyl-[acyl-carrier protein]  (cytosol)
   Genes: WP_034060509.1

19. Enoyl-[acyl-carrier-protein] reductase (NADH) (n-C12:0), EC 2.3.1.-
   H+ + NADH + Trans-Dodec-2-enoyl-[acyl-carrier protein] → Dodecanoyl-ACP (n-C12:0ACP) + NAD+  (cytosol)
   Genes: WP_034057477.1 or WP_034057866.1

20. 3-oxoacyl-[acyl-carrier-protein] synthase (n-C14:0), EC 2.3.1.86
   Dodecanoyl-ACP (n-C12:0ACP) + H+ + Malonyl-[acyl-carrier protein] → 3-Oxotetradecanoyl-[acyl-carrier protein] + Acyl carrier protein + CO2  (cytosol)
   Genes: WP_034057365.1 or WP_034060261.1 or WP_034060497.1

21. 3-oxoacyl-[acyl-carrier-protein] reductase (n-C14:0), EC 2.3.1.86
   3-Oxotetradecanoyl-[acyl-carrier protein] + H+ + NADPH ⇌ (R)-3-Hydroxytetradecanoyl-[acyl-carrier protein] + NADP+  (cytosol)
   Genes: WP_034058085.1 or WP_034058972.1 or WP_034059905.1

22. 3-hydroxyacyl-[acyl-carrier-protein] dehydratase (n-C14:0), EC 4.2.1.59
   (R)-3-Hydroxytetradecanoyl-[acyl-carrier protein] → H2O + Trans-Tetradec-2-enoyl-[acyl-carrier protein]  (cytosol)
   Genes: WP_034060509.1

23. Enoyl-[acyl-carrier-protein] reductase (NADH) (n-C14:0), EC 2.3.1.-
   H+ + NADH + Trans-Tetradec-2-enoyl-[acyl-carrier protein] → Myristoyl-ACP (n-C14:0ACP) + NAD+  (cytosol)
   Genes: WP_034057477.1 or WP_034057866.1

24. 3-oxoacyl-[acyl-carrier-protein] synthase (n-C16:0), EC 2.3.1.86
   H+ + Malonyl-[acyl-carrier protein] + Myristoyl-ACP (n-C14:0ACP) → 3-Oxohexadecanoyl-[acyl-carrier protein] + Acyl carrier protein + CO2  (cytosol)
   Genes: WP_034057365.1 or WP_034060261.1 or WP_034060497.1

25. 3-oxoacyl-[acyl-carrier-protein] reductase (n-C16:0), EC 2.3.1.86
   3-Oxohexadecanoyl-[acyl-carrier protein] + H+ + NADPH ⇌ R-3-hydroxypalmitoyl-[acyl-carrier protein] + NADP+  (cytosol)
   Genes: WP_034058085.1 or WP_034058972.1 or WP_034059905.1

26. 3-hydroxyacyl-[acyl-carrier-protein] dehydratase (n-C16:0), EC 4.2.1.59
   R-3-hydroxypalmitoyl-[acyl-carrier protein] → H2O + Trans-Hexadec-2-enoyl-[acyl-carrier protein]  (cytosol)
   Genes: WP_034060509.1

27. Enoyl-[acyl-carrier-protein] reductase (NADH) (n-C16:0), EC 1.3.1.9
   H+ + NADH + Trans-Hexadec-2-enoyl-[acyl-carrier protein] → NAD+ + Palmitoyl-ACP (n-C16:0ACP)  (cytosol)
   Genes: WP_034057477.1 or WP_034057866.1

28. 3-oxoacyl-[acyl-carrier-protein] synthase (n-C18:0), EC 2.3.1.41
   H+ + Malonyl-[acyl-carrier protein] + Palmitoyl-ACP (n-C16:0ACP) → 3-Oxooctadecanoyl-[acyl-carrier protein] + Acyl carrier protein + CO2  (cytosol)
   Genes: WP_034057365.1 or WP_034060261.1 or WP_034060497.1

29. 3-oxoacyl-[acyl-carrier-protein] reductase (n-C18:0), EC 1.1.1.100
   3-Oxooctadecanoyl-[acyl-carrier protein] + H+ + NADPH ⇌ (R)-3-Hydroxyoctadecanoyl-[acyl-carrier protein] + NADP+  (cytosol)
   Genes: WP_034058085.1 or WP_034058972.1 or WP_034059905.1

30. 3-hydroxyacyl-[acyl-carrier-protein] dehydratase (n-C18:0), EC 4.2.1.61
   (R)-3-Hydroxyoctadecanoyl-[acyl-carrier protein] → H2O + Trans-octadec-2-enoyl-[acyl-carrier protein]  (cytosol)
   Genes: WP_034060509.1

31. Enoyl-[acyl-carrier-protein] reductase (NADH) (n-C18:0), EC 1.3.1.9
   H+ + NADH + Trans-octadec-2-enoyl-[acyl-carrier protein] → NAD+ + Octadecanoyl-ACP (n-C18:0ACP)  (cytosol)
   Genes: WP_034057477.1 or WP_034057866.1

32. Enoyl-[acyl-carrier-protein] reductase (NADPH) (n-C18:0), EC 1.3.1.10
   H+ + NADPH + Trans-octadec-2-enoyl-[acyl-carrier protein] → NADP+ + Octadecanoyl-ACP (n-C18:0ACP)  (cytosol)
   Genes: WP_034057866.1

33. Acyl-[acyl-carrier-protein] synthetase  (n-C16:1)
   Acyl carrier protein + ATP + Hexadecenoate (n-C16:1) → AMP + Cis-hexadec-9-enoyl-[acyl-carrier protein] (n-C16:1) + Diphosphate  (cytosol)

34. 3-oxoacyl-[acyl-carrier-protein] synthase (n-C18:1), EC 2.3.1.179
   H+ + Cis-hexadec-9-enoyl-[acyl-carrier protein] (n-C16:1) + Malonyl-[acyl-carrier protein] → 3-oxo-cis-vacc-11-enoyl-[acyl-carrier protein] + Acyl carrier protein + CO2  (cytosol)
   Genes: WP_034057365.1 or WP_034060261.1 or WP_034060497.1

35. 3-oxoacyl-[acyl-carrier-protein] reductase (n-C18:1), EC 1.1.1.100
   3-oxo-cis-vacc-11-enoyl-[acyl-carrier protein] + H+ + NADPH → (R)-3-hydroxy-cis-vacc-11-enoyl-[acyl-carrier protein] + NADP+  (cytosol)
   Genes: WP_034058085.1 or WP_034058972.1 or WP_034059905.1

36. 3-hydroxyacyl-[acyl-carrier-protein] dehydratase (n-C18:1), EC 4.2.1.61
   (R)-3-hydroxy-cis-vacc-11-enoyl-[acyl-carrier protein] → H2O + Trans-3-cis-11-vacceoyl-[acyl-carrier protein]  (cytosol)
   Genes: WP_034060509.1

37. Enoyl-[acyl-carrier-protein] reductase (NADH) (n-C18:1), EC 1.3.1.9
   H+ + NADH + Trans-3-cis-11-vacceoyl-[acyl-carrier protein] → NAD+ + Cis-octadec-11-enoyl-[acyl-carrier protein] (n-C18:1)  (cytosol)
   Genes: WP_034057477.1 or WP_034057866.1

38. Enoyl-[acyl-carrier-protein] reductase (NADPH) (n-C18:1), EC 1.3.1.10
   H+ + NADPH + Trans-3-cis-11-vacceoyl-[acyl-carrier protein] → NADP+ + Cis-octadec-11-enoyl-[acyl-carrier protein] (n-C18:1)  (cytosol)
   Genes: WP_034057866.1

39. Acyl-[acyl-carrier-protein] synthetase  (n-C12:0), EC 6.2.1.
   Acyl carrier protein + ATP + Dodecanoate (n-C12:0) → AMP + Dodecanoyl-ACP (n-C12:0ACP) + Diphosphate  (cytosol)

40. Fatty-acyl-ACP hydrolase, EC 3.1.2.21
   Dodecanoyl-ACP (n-C12:0ACP) + H2O → Acyl carrier protein + Dodecanoate (n-C12:0) + H+  (cytosol)
   Genes: WP_034058038.1

41. Acyl-[acyl-carrier-protein] synthetase  (n-C8:0), EC 6.2.1.
   Acyl carrier protein + ATP + Octanoate (n-C8:0) → AMP + Octanoyl-ACP (n-C8:0ACP) + Diphosphate  (cytosol)

42. Fatty-acyl-ACP hydrolase, EC 3.1.2.21
   H2O + Octanoyl-ACP (n-C8:0ACP) → Acyl carrier protein + H+ + Octanoate (n-C8:0)  (cytosol)
   Genes: WP_034058038.1

43. Fatty-acyl-ACP hydrolase, EC 3.1.2.14
   H2O + Cis-hexadec-9-enoyl-[acyl-carrier protein] (n-C16:1) → Acyl carrier protein + H+ + Hexadecenoate (n-C16:1)  (cytosol)
   Genes: WP_034058038.1

44. Fatty-acyl-ACP hydrolase, EC 3.1.2.14
   H2O + Palmitoyl-ACP (n-C16:0ACP) → Acyl carrier protein + H+ + Hexadecanoate (n-C16:0)  (cytosol)
   Genes: WP_034058038.1

45. Enoyl-[acyl-carrier-protein] reductase (NADPH) (n-C16:0), EC 1.3.1.10
   H+ + NADPH + Trans-Hexadec-2-enoyl-[acyl-carrier protein] → NADP+ + Palmitoyl-ACP (n-C16:0ACP)  (cytosol)
   Genes: WP_034057866.1

46. Fatty-acyl-ACP hydrolase, EC 3.1.2.14
   H2O + Myristoyl-ACP (n-C14:0ACP) → Acyl carrier protein + H+ + Tetradecanoate (n-C14:0)  (cytosol)
   Genes: WP_034058038.1

47. Enoyl-[acyl-carrier-protein] reductase (NADPH) (n-C14:0), EC 2.3.1.86
   H+ + NADPH + Trans-Tetradec-2-enoyl-[acyl-carrier protein] → Myristoyl-ACP (n-C14:0ACP) + NADP+  (cytosol)
   Genes: WP_034057866.1

48. Enoyl-[acyl-carrier-protein] reductase (NADPH) (n-C12:0), EC 2.3.1.86
   H+ + NADPH + Trans-Dodec-2-enoyl-[acyl-carrier protein] → Dodecanoyl-ACP (n-C12:0ACP) + NADP+  (cytosol)
   Genes: WP_034057866.1

49. Enoyl-[acyl-carrier-protein] reductase (NADPH) (n-C10:0), EC 2.3.1.86
   H+ + NADPH + Trans-Dec-2-enoyl-[acyl-carrier protein] → Decanoyl-ACP (n-C10:0ACP) + NADP+  (cytosol)
   Genes: WP_034057866.1

50. Trans-2-decenoyl-ACP isomerase
   Trans-Dec-2-enoyl-[acyl-carrier protein] ⇌ Cis-dec-3-enoyl-[acyl-carrier protein] (n-C10:1)  (cytosol)
   Genes: WP_034060509.1

51. 3-oxoacyl-[acyl-carrier-protein] synthase (n-C12:1), EC 2.3.1.41
   Cis-dec-3-enoyl-[acyl-carrier protein] (n-C10:1) + H+ + Malonyl-[acyl-carrier protein] → 3-oxo-cis-dodec-5-enoyl-[acyl-carrier protein] + Acyl carrier protein + CO2  (cytosol)
   Genes: WP_034057365.1 or WP_034060261.1 or WP_034060497.1

52. 3-oxoacyl-[acyl-carrier-protein] reductase (n-C12:1), EC 1.1.1.100
   3-oxo-cis-dodec-5-enoyl-[acyl-carrier protein] + H+ + NADPH → (R)-3-hydroxy-cis-dodec-5-enoyl-[acyl-carrier protein] + NADP+  (cytosol)
   Genes: WP_034058085.1 or WP_034058972.1 or WP_034059905.1

53. 3-hydroxyacyl-[acyl-carrier-protein] dehydratase (n-C12:1), EC 4.2.1.61
   (R)-3-hydroxy-cis-dodec-5-enoyl-[acyl-carrier protein] → H2O + Trans-3-cis-5-dodecenoyl-[acyl-carrier protein]  (cytosol)
   Genes: WP_034060509.1

54. Enoyl-[acyl-carrier-protein] reductase (NADH) (n-C12:1), EC 1.3.1.9
   H+ + NADH + Trans-3-cis-5-dodecenoyl-[acyl-carrier protein] → Cis-dodec-5-enoyl-[acyl-carrier protein] (n-C12:1) + NAD+  (cytosol)
   Genes: WP_034057477.1 or WP_034057866.1

55. 3-oxoacyl-[acyl-carrier-protein] synthase (n-C14:1), EC 2.3.1.41
   Cis-dodec-5-enoyl-[acyl-carrier protein] (n-C12:1) + H+ + Malonyl-[acyl-carrier protein] → 3-oxo-cis-myristol-7-eoyl-[acyl-carrier protein] + Acyl carrier protein + CO2  (cytosol)
   Genes: WP_034057365.1 or WP_034060261.1 or WP_034060497.1

56. 3-oxoacyl-[acyl-carrier-protein] reductase (n-C14:1), EC 1.1.1.100
   3-oxo-cis-myristol-7-eoyl-[acyl-carrier protein] + H+ + NADPH → (R)-3-hydroxy-cis-myristol-7-eoyl-[acyl-carrier protein] + NADP+  (cytosol)
   Genes: WP_034058085.1 or WP_034058972.1 or WP_034059905.1

57. 3-hydroxyacyl-[acyl-carrier-protein] dehydratase (n-C14:1), EC 4.2.1.61
   (R)-3-hydroxy-cis-myristol-7-eoyl-[acyl-carrier protein] → H2O + Trans-3-cis-7-myristoleoyl-[acyl-carrier protein]  (cytosol)
   Genes: WP_034060509.1

58. Enoyl-[acyl-carrier-protein] reductase (NADH) (n-C14:1), EC 1.3.1.9
   H+ + NADH + Trans-3-cis-7-myristoleoyl-[acyl-carrier protein] → NAD+ + Cis-tetradec-7-enoyl-[acyl-carrier protein] (n-C14:1)  (cytosol)
   Genes: WP_034057477.1 or WP_034057866.1

59. 3-oxoacyl-[acyl-carrier-protein] synthase (n-C16:1), EC 2.3.1.41
   H+ + Malonyl-[acyl-carrier protein] + Cis-tetradec-7-enoyl-[acyl-carrier protein] (n-C14:1) → 3-oxo-cis-palm-9-eoyl-[acyl-carrier protein] + Acyl carrier protein + CO2  (cytosol)
   Genes: WP_034057365.1 or WP_034060261.1 or WP_034060497.1

60. 3-oxoacyl-[acyl-carrier-protein] reductase (n-C16:1), EC 1.1.1.100
   3-oxo-cis-palm-9-eoyl-[acyl-carrier protein] + H+ + NADPH → (R)-3-hydroxy-cis-palm-9-eoyl-[acyl-carrier protein] + NADP+  (cytosol)
   Genes: WP_034058085.1 or WP_034058972.1 or WP_034059905.1

61. 3-hydroxyacyl-[acyl-carrier-protein] dehydratase (n-C16:1), EC 4.2.1.61
   (R)-3-hydroxy-cis-palm-9-eoyl-[acyl-carrier protein] → H2O + Trans-3-cis-9-palmitoleoyl-[acyl-carrier protein]  (cytosol)
   Genes: WP_034060509.1

62. Enoyl-[acyl-carrier-protein] reductase (NADH) (n-C16:1), EC 1.3.1.9
   H+ + NADH + Trans-3-cis-9-palmitoleoyl-[acyl-carrier protein] → Cis-hexadec-9-enoyl-[acyl-carrier protein] (n-C16:1) + NAD+  (cytosol)
   Genes: WP_034057477.1 or WP_034057866.1

63. Enoyl-[acyl-carrier-protein] reductase (NADPH) (n-C16:1), EC 1.3.1.10
   H+ + NADPH + Trans-3-cis-9-palmitoleoyl-[acyl-carrier protein] → Cis-hexadec-9-enoyl-[acyl-carrier protein] (n-C16:1) + NADP+  (cytosol)
   Genes: WP_034057866.1

64. Fatty-acyl-ACP hydrolase, EC 3.1.2.14
   H2O + Cis-tetradec-7-enoyl-[acyl-carrier protein] (n-C14:1) → Acyl carrier protein + H+ + Tetradecenoate (n-C14:1)  (cytosol)
   Genes: WP_034058038.1

65. Enoyl-[acyl-carrier-protein] reductase (NADPH) (n-C14:1), EC 1.3.1.10
   H+ + NADPH + Trans-3-cis-7-myristoleoyl-[acyl-carrier protein] → NADP+ + Cis-tetradec-7-enoyl-[acyl-carrier protein] (n-C14:1)  (cytosol)
   Genes: WP_034057866.1

66. Enoyl-[acyl-carrier-protein] reductase (NADPH) (n-C12:1), EC 1.3.1.10
   H+ + NADPH + Trans-3-cis-5-dodecenoyl-[acyl-carrier protein] → Cis-dodec-5-enoyl-[acyl-carrier protein] (n-C12:1) + NADP+  (cytosol)
   Genes: WP_034057866.1

67. Enoyl-[acyl-carrier-protein] reductase (NADPH) (n-C8:0), EC 2.3.1.86
   H+ + NADPH + Trans-Oct-2-enoyl-[acyl-carrier protein] → NADP+ + Octanoyl-ACP (n-C8:0ACP)  (cytosol)
   Genes: WP_034057866.1

68. Enoyl-[acyl-carrier-protein] reductase (NADPH) (n-C6:0), EC 2.3.1.86
   H+ + NADPH + Trans-Hex-2-enoyl-[acyl-carrier protein] → Hexanoyl-ACP (n-C6:0ACP) + NADP+  (cytosol)
   Genes: WP_034057866.1

69. Enoyl-[acyl-carrier-protein] reductase (NADPH) (n-C4:0), EC 2.3.1.86
   But-2-enoyl-[acyl-carrier protein] + H+ + NADPH → Butyryl-ACP (n-C4:0ACP) + NADP+  (cytosol)
   Genes: WP_034057866.1

70. D-alanine-D-alanine ligase (reversible), EC 6.3.2.4
   2 D-Alanine + ATP ⇌ ADP + D-Alanyl-D-alanine + H+ + Phosphate  (cytosol)
   Genes: WP_034057442.1

71. UDP-N-acetylmuramoyl-L-alanyl-D-glutamyl-meso-2,6-diaminopimeloyl-D-alanyl-D-alanine synthetase, EC 6.3.2.10
   D-Alanyl-D-alanine + ATP + UDP-N-acetylmuramoyl-L-alanyl-D-gamma-glutamyl-meso-2,6-diaminopimelate → ADP + H+ + Phosphate + UDP-N-acetylmuramoyl-L-alanyl-D-glutamyl-meso-2,6-diaminopimeloyl-D-alanyl-D-alanine  (cytosol)
   Genes: WP_034059836.1

72. Phospho-N-acetylmuramoyl-pentapeptide-transferase (meso-2,6-diaminopimelate), EC 2.7.8.13
   Undecaprenyl phosphate + UDP-N-acetylmuramoyl-L-alanyl-D-glutamyl-meso-2,6-diaminopimeloyl-D-alanyl-D-alanine → Undecaprenyl-diphospho-N-acetylmuramoyl-L-alanyl-D-glutamyl-meso-2,6-diaminopimeloyl-D-alanyl-D-alanine + UMP  (cytosol)
   Genes: WP_034062313.1

73. UDP-N-acetylglucosamine-N-acetylmuramyl-(pentapeptide)pyrophosphoryl-undecaprenol N-acetylglucosamine transferase, EC 2.4.1.227
   UDP-N-acetyl-D-glucosamine + Undecaprenyl-diphospho-N-acetylmuramoyl-L-alanyl-D-glutamyl-meso-2,6-diaminopimeloyl-D-alanyl-D-alanine → H+ + Undecaprenyl-diphospho-N-acetylmuramoyl-(N-acetylglucosamine)-L-ala-D-glu-meso-2,6-diaminopimeloyl-D-ala-D-ala + UDP  (cytosol)
   Genes: WP_034062306.1

74. Ethanolamine ammonia-lyase, EC 4.3.1.7
   Ethanolamine → Acetaldehyde + Ammonium  (cytosol)

75. Fatty-acid-CoA ligase (decanoate transport via vectoral Co-A coupling)
   ATP [cytosol] + CoA [cytosol] + Decanoate (n-C10:0) [periplasm] + H+ [periplasm] → AMP [cytosol] + Decanoyl-CoA (n-C10:0CoA) [cytosol] + H+ [cytosol] + Diphosphate [cytosol]
   Genes: WP_034059482.1

76. Fatty-acid-CoA ligase (dodecanoate transport via vectoral Co-A coupling)
   ATP [cytosol] + CoA [cytosol] + Dodecanoate (n-C12:0) [periplasm] + H+ [periplasm] → AMP [cytosol] + Dodecanoyl-CoA (n-C12:0CoA) [cytosol] + H+ [cytosol] + Diphosphate [cytosol]
   Genes: WP_034059482.1

77. Fatty-acid-CoA thioesterase (dodecanoate), EC 3.1.2.2
   Dodecanoyl-CoA (n-C12:0CoA) + H2O → CoA + Dodecanoate (n-C12:0) + H+  (cytosol)

78. Fatty-acid-CoA ligase (tetradecanoate transport via vectoral Co-A coupling)
   ATP [cytosol] + CoA [cytosol] + H+ [periplasm] + Tetradecanoate (n-C14:0) [periplasm] → AMP [cytosol] + H+ [cytosol] + Diphosphate [cytosol] + Tetradecanoyl-CoA (n-C14:0CoA) [cytosol]
   Genes: WP_034059482.1

79. Fatty-acid-CoA thioesterase (tetradecanoate), EC 3.1.2.2
   H2O + Tetradecanoyl-CoA (n-C14:0CoA) → CoA + H+ + Tetradecanoate (n-C14:0)  (cytosol)
   Genes: WP_034060080.1

80. Fatty-acid-CoA ligase (tetradecenoate transport via vectoral Co-A coupling)
   ATP [cytosol] + CoA [cytosol] + H+ [periplasm] + Tetradecenoate (n-C14:1) [periplasm] → AMP [cytosol] + H+ [cytosol] + Diphosphate [cytosol] + Tetradecenoyl-CoA (n-C14:1CoA) [cytosol]
   Genes: WP_034059482.1

81. Fatty-acid-CoA ligase (hexadecanoate transport via vectoral Co-A coupling)
   ATP [cytosol] + CoA [cytosol] + H+ [periplasm] + Hexadecanoate (n-C16:0) [periplasm] → AMP [cytosol] + H+ [cytosol] + Palmitoyl-CoA (n-C16:0CoA) [cytosol] + Diphosphate [cytosol]
   Genes: WP_034059482.1

82. Fatty-acid-CoA thioesterase (hexadecanoate), EC 3.1.2.22
   H2O + Palmitoyl-CoA (n-C16:0CoA) → CoA + H+ + Hexadecanoate (n-C16:0)  (cytosol)
   Genes: WP_034060080.1

83. Fatty-acid-CoA ligase (hexadecenoate transport via vectoral Co-A coupling)
   ATP [cytosol] + CoA [cytosol] + H+ [periplasm] + Hexadecenoate (n-C16:1) [periplasm] → AMP [cytosol] + H+ [cytosol] + Hexadecenoyl-CoA (n-C16:1CoA) [cytosol] + Diphosphate [cytosol]
   Genes: WP_034059482.1

84. Fatty-acid-CoA thioesterase (hexadecenoate)
   H2O + Hexadecenoyl-CoA (n-C16:1CoA) → CoA + H+ + Hexadecenoate (n-C16:1)  (cytosol)
   Genes: WP_034060080.1

85. Fatty-acid-CoA ligase (octadecanoate transport via vectoral Co-A coupling)
   ATP [cytosol] + CoA [cytosol] + H+ [periplasm] + Octadecanoate (n-C18:0) [periplasm] → AMP [cytosol] + H+ [cytosol] + Diphosphate [cytosol] + Stearoyl-CoA (n-C18:0CoA) [cytosol]
   Genes: WP_034059482.1

86. Fatty-acid-CoA ligase (octadecenoate transport via vectoral Co-A coupling)
   ATP [cytosol] + CoA [cytosol] + H+ [periplasm] + Octadecenoate (n-C18:1) [periplasm] → AMP [cytosol] + H+ [cytosol] + Octadecenoyl-CoA (n-C18:1CoA) [cytosol] + Diphosphate [cytosol]
   Genes: WP_034059482.1

87. Fatty-acid-CoA ligase (hexanoate transport via vectoral Co-A coupling)
   ATP [cytosol] + CoA [cytosol] + H+ [periplasm] + Hexanoate (n-C6:0) [periplasm] → AMP [cytosol] + H+ [cytosol] + Hexanoyl-CoA (n-C6:0CoA) [cytosol] + Diphosphate [cytosol]
   Genes: WP_034059482.1

88. Fatty-acid-CoA thioesterase (hexanoate)
   H2O + Hexanoyl-CoA (n-C6:0CoA) → CoA + H+ + Hexanoate (n-C6:0)  (cytosol)

89. Fatty-acid-CoA ligase (octanoate transport via vectoral Co-A coupling)
   ATP [cytosol] + CoA [cytosol] + H+ [periplasm] + Octanoate (n-C8:0) [periplasm] → AMP [cytosol] + H+ [cytosol] + Octanoyl-CoA (n-C8:0CoA) [cytosol] + Diphosphate [cytosol]
   Genes: WP_034059482.1

90. Glucosamine-1-phosphate N-acetyltransferase, EC 2.3.1.157
   Acetyl-CoA + D-Glucosamine 1-phosphate → N-Acetyl-D-glucosamine 1-phosphate + CoA + H+  (cytosol)
   Genes: WP_034060066.1

91. UDP-N-acetylglucosamine diphosphorylase, EC 2.7.7.23
   N-Acetyl-D-glucosamine 1-phosphate + H+ + UTP → Diphosphate + UDP-N-acetyl-D-glucosamine  (cytosol)
   Genes: WP_034060066.1

92. UDP-N-acetylglucosamine 1-carboxyvinyltransferase, EC 2.5.1.7
   Phosphoenolpyruvate + UDP-N-acetyl-D-glucosamine → Phosphate + UDP-N-acetyl-3-O-(1-carboxyvinyl)-D-glucosamine  (cytosol)
   Genes: WP_034059275.1

93. UDP-N-acetylenolpyruvoylglucosamine reductase, EC 1.3.1.98
   H+ + NADPH + UDP-N-acetyl-3-O-(1-carboxyvinyl)-D-glucosamine → NADP+ + UDP-N-acetylmuramate  (cytosol)
   Genes: WP_034062025.1

94. UDP-N-acetylmuramoyl-L-alanine synthetase, EC 6.3.2.8
   L-Alanine + ATP + UDP-N-acetylmuramate → ADP + H+ + Phosphate + UDP-N-acetylmuramoyl-L-alanine  (cytosol)
   Genes: WP_034062304.1

95. UDP-N-acetylmuramoyl-L-alanyl-D-glutamate synthetase, EC 6.3.2.9
   ATP + D-Glutamate + UDP-N-acetylmuramoyl-L-alanine → ADP + H+ + Phosphate + UDP-N-acetylmuramoyl-L-alanyl-D-glutamate  (cytosol)
   Genes: WP_034062311.1

96. UDP-N-acetylmuramoyl-L-alanyl-D-glutamyl-meso-2,6-diaminopimelate synthetase, EC 6.3.2.13
   Meso-2,6-Diaminoheptanedioate + ATP + UDP-N-acetylmuramoyl-L-alanyl-D-glutamate → ADP + H+ + Phosphate + UDP-N-acetylmuramoyl-L-alanyl-D-gamma-glutamyl-meso-2,6-diaminopimelate  (cytosol)
   Genes: WP_034062315.1

97. Alpha-D-glucose cytidylyltransferase, EC 2.7.7.33
   CTP + D-Glucose 1-phosphate + H+ ⇌ Diphosphate + CDP-glucose  (cytosol)

98. CDP glucose 4 6 dehydratase, EC 4.2.1.45
   CDP-glucose → H2O + CDP-4-dehydro-6-deoxy-D-glucose  (cytosol)

99. CDP 4 dehydro 6 deoxyglucose reductase
   H+ + NADH + CDP-4-dehydro-6-deoxy-D-glucose → H2O + NAD+ + CDP-4-dehydro-3-6-dideoxy-D-glucose  (cytosol)

100. CDP abequose synthase
   H+ + NADH + CDP-4-dehydro-3-6-dideoxy-D-glucose → NAD+ + CDP-abequose  (cytosol)

101. Glucose-1-phosphate thymidylyltransferase, EC 2.7.7.24
   DTTP + D-Glucose 1-phosphate + H+ → DTDPglucose + Diphosphate  (cytosol)
   Genes: WP_034060399.1 or WP_081979162.1

102. DTDPglucose 4,6-dehydratase, EC 4.2.1.46
   DTDPglucose → DTDP-4-dehydro-6-deoxy-D-glucose + H2O  (cytosol)
   Genes: WP_034057527.1 or WP_034060401.1 or WP_034062608.1

103. DTDP-4-dehydrorhamnose 3,5-epimerase, EC 5.1.3.13
   DTDP-4-dehydro-6-deoxy-D-glucose → DTDP-4-dehydro-6-deoxy-L-mannose  (cytosol)
   Genes: WP_034060397.1

104. DTDP-4-dehydrorhamnose reductase, EC 1.1.1.133
   DTDP-4-dehydro-6-deoxy-L-mannose + H+ + NADPH → DTDP-L-rhamnose + NADP+  (cytosol)
   Genes: WP_034060395.1

105. UTP-glucose-1-phosphate uridylyltransferase (irreversible), EC 2.7.7.9
   D-Glucose 1-phosphate + H+ + UTP → Diphosphate + UDPglucose  (cytosol)
   Genes: WP_034060066.1

106. UDPglucose 6-dehydrogenase, EC 1.1.1.22
   H2O + 2 NAD+ + UDPglucose → 3 H+ + 2 NADH + UDP-D-glucuronate  (cytosol)
   Genes: WP_034060349.1

107. Glutamine-fructose-6-phosphate transaminase, EC 2.6.1.16
   D-Fructose 6-phosphate + L-Glutamine → D-Glucosamine 6-phosphate + L-Glutamate  (cytosol)
   Genes: WP_034060610.1

108. Phosphoglucosamine mutase, EC 5.4.2.10
   D-Glucosamine 1-phosphate ⇌ D-Glucosamine 6-phosphate  (cytosol)

109. Glutamate racemase, EC 5.1.1.3
   D-Glutamate ⇌ L-Glutamate  (cytosol)
   Genes: WP_034061231.1

110. O-antigen Acetyl-Transferase
   Acetyl-CoA + Undecaprenyl diphosphate galactose-rhamnose-mannose-abequose → CoA + Undecaprenyl diphosphate galactose-rhamnose-mannose-abequose-acetyl  (cytosol)

111. Undecaprenyl-diphosphatase
   H2O + Undecaprenyl diphosphate → H+ + Phosphate + Undecaprenyl phosphate  (cytosol)
   Genes: WP_034062661.1

112. Undecaprenyl-diphosphatase (periplasm)
   H2O + Undecaprenyl diphosphate → H+ + Phosphate + Undecaprenyl phosphate  (extracellular space)
   Genes: WP_034062661.1

113. GDP-mannose phyrophosphatase, EC 3.6.1.21
   GDP-D-mannose + H2O → GMP + 2 H+ + D-Mannose 1-phosphate  (cytosol)
   Genes: WP_034059089.1

114. Mannose-1-phosphate guanylyltransferase (GDP), EC 2.7.7.22
   GDP + H+ + D-Mannose 1-phosphate → GDP-D-mannose + Phosphate  (cytosol)
   Genes: WP_034057705.1

Genes: WP_034060509.1, WP_034058085.1, WP_034058972.1, WP_034059905.1, WP_034057365.1, WP_034060261.1, WP_034060497.1, WP_034057442.1, WP_034057477.1, WP_034057866.1, WP_034058038.1, WP_034060080.1, WP_034059482.1, WP_034060066.1, WP_034060399.1, WP_081979162.1, WP_034059089.1, WP_034060610.1, WP_034061231.1, WP_034057705.1, WP_034062313.1, WP_034060397.1, WP_034060395.1, WP_034057527.1, WP_034060401.1, WP_034062608.1, WP_034062315.1, WP_034059275.1, WP_034062306.1, WP_034062311.1, WP_034062304.1, WP_034062025.1, WP_034062661.1, WP_034060349.1, WP_034059836.1